Organism: Tannerella forsythia
Category: Metabolite Pathway / Metabolic
Propagated by homology from SMP0000957

Summary
Starting from L-threonine, this compound is deaminated through a threonine deaminase resulting in a hydrogen ion, a water molecule and a (2z)-2-aminobut-2-enoate. The latter compound then isomerizes to a 2-iminobutanoate, This compound then reacts spontaneously with hydrogen ion and a water molecule resulting in a ammonium and a 2-Ketobutyric acid. The latter compound interacts with CoA through a pyruvate formate-lyase / 2-ketobutyrate formate-lyase resulting in a formic acid and a propionyl-CoA. Propionyl-CoA can then be processed either into a 2-methylcitric acid or into a propanoyl phosphate. Propionyl-CoA interacts with oxalacetic acid and a water molecule through a 2-methylcitrate synthase resulting in a hydrogen ion, a CoA and a 2-Methylcitric acid.The latter compound is dehydrated through a 2-methylcitrate dehydratase resulting in a water molecule and cis-2-methylaconitate. The latter compound is then dehydrated by a bifunctional aconitate hydratase 2 and 2-methylisocitrate dehydratase resulting in a water molecule and methylisocitric acid. The latter compound is then processed by 2-methylisocitrate lyase resulting in a release of succinic acid and pyruvic acid. Succinic acid can then interact with a propionyl-CoA through a propionyl-CoA:succinate CoA transferase resulting in a propionic acid and a succinyl CoA. Succinyl-CoA is then isomerized through a methylmalonyl-CoA mutase resulting in a methylmalonyl-CoA. This compound is then decarboxylated through a methylmalonyl-CoA decarboxylase resulting in a release of Carbon dioxide and Propionyl-CoA. Propionyl-CoA interacts with a phosphate through a phosphate acetyltransferase / phosphate propionyltransferase resulting in a CoA and a propanoyl phosphate. Propionyl-CoA can react with a phosphate through a phosphate acetyltransferase / phosphate propionyltransferase resulting in a CoA and a propanoyl phosphate. The latter compound is then dephosphorylated through a ADP driven acetate kinase/propionate kinase protein complex resulting in an ATP and Propionic acid. Propionic acid can be processed by a reaction with CoA through a ATP-driven propionyl-CoA synthetase resulting in a pyrophosphate, an AMP and a propionyl-CoA.

Proteins
Uncharacterized protein; 3-isopropylmalate dehydratase large subunit; Methylmalonyl-CoA mutase; Acetate kinase; Phosphate acetyltransferase; MFS transporter; Cysteine synthase; Pyruvate dehydrogenase; Acetyl-coenzyme A synthetase

Genes in the diagram
EII40_12175, EII40_04675, CLI86_01355, EII40_13910, leuC, TFUB20_02664, mutA, EII40_00365, ackA, pta, EII40_06825, cysK

Compounds and other labels in the diagram
 (2Z)-2-aminobut-2-enoate; 2-iminobutanoate; 2-Ketobutyric acid; 2-Methylcitric acid; 4Fe-4S; Acetyl-CoA; Adenosine diphosphate; Adenosine monophosphate; Adenosine triphosphate; Adenosylcobalamin; Ammonium; Carbon dioxide; cis-2-Methylaconitate; Coenzyme A; Formic acid; Hydrogen Ion; L-Threonine; Magnesium; Methylisocitric acid; Methylmalonyl-CoA; Oxalacetic acid; Phosphate; propanoyl phosphate; Propionic acid; Propionyl-CoA; Protein; Pyrophosphate; Pyruvic acid; Succinic acid; Succinyl-CoA; Water

Reactions among these elements
1.  (2Z)-2-aminobut-2-enoate => 2-iminobutanoate
2. 2-iminobutanoate + Water + Hydrogen Ion => Ammonium + 2-Ketobutyric acid
3. Adenosine diphosphate + propanoyl phosphate => Adenosine triphosphate + Propionic acid; enzyme: acetate kinase
4. Succinyl-CoA => Methylmalonyl-CoA; enzyme: methylmalonyl-CoA mutase

Pathway: Propanoate Metabolism (SMP0645152)